EMBL GEMs Enterococcus thailandicus F0711D 46: Valine, leucine, and isoleucine metabolism
Organism: Enterococcus thailandicus F0711D 46
4 reactions and 1 gene.
The model file names no subsystems; reactions are grouped by the subsystem or pathway that their identifiers have in BiGG, VMH, KEGG or MetaCyc, so a group may be only a fragment of its pathway.

1. Acetolactate synthase, EC 2.2.1.6
   H+ + 2 Pyruvate => (S)-2-Acetolactate + CO2  (cytosol)

2. Isoleucine transaminase, EC 2.6.1.42
   2-Oxoglutarate + L-Isoleucine <=> (S)-3-Methyl-2-oxopentanoate + L-Glutamate  (cytosol)
   Genes: WP_082904075.1

3. Leucine transaminase, EC 2.6.1.67
   2-Oxoglutarate + L-Leucine <=> 4-Methyl-2-oxopentanoate + L-Glutamate  (cytosol)
   Genes: WP_082904075.1

4. Valine transaminase, EC 2.6.1.6
   2-Oxoglutarate + L-Valine <=> 3-Methyl-2-oxobutanoate + L-Glutamate  (cytosol)
   Genes: WP_082904075.1